Pathway: Purine metabolism - Xanthomonas perforans
KEGG pathway xpe00230
Organism: Xanthomonas perforans (Prokaryotes > Bacteria > other Gammaproteobacteria > Xanthomonas)
Projected from a reference pathway through KEGG orthologs, so not all of it need apply to this organism.
Class: Metabolism > Nucleotide metabolism

De novo purine biosynthesis, PRPP + glutamine => IMP (module M00048, complete in this genome):
1) 5-Phospho-alpha-D-ribose 1-diphosphate + L-Glutamine => 5-Phosphoribosylamine. 5-Phosphoribosylamine + Diphosphate + L-Glutamate <=> L-Glutamine + 5-Phospho-alpha-D-ribose 1-diphosphate + H2O (R01072, EC 2.4.2.14). Catalysed by amidophosphoribosyltransferase: BJD13_11610.
2) 5-Phosphoribosylamine => 5'-Phosphoribosylglycinamide. ATP + 5-Phosphoribosylamine + Glycine <=> ADP + Orthophosphate + 5'-Phosphoribosylglycinamide (R04144, EC 6.3.4.13). Catalysed by phosphoribosylamine---glycine ligase: BJD13_14325.
3) 5'-Phosphoribosylglycinamide => 5'-Phosphoribosyl-N-formylglycinamide. 10-Formyltetrahydrofolate + 5'-Phosphoribosylglycinamide <=> Tetrahydrofolate + 5'-Phosphoribosyl-N-formylglycinamide (R04325, EC 2.1.2.2). Catalysed by phosphoribosylglycinamide formyltransferase 1: BJD13_01835. Alternatively: Formate + ATP + 5'-Phosphoribosylglycinamide <=> ADP + Orthophosphate + 5'-Phosphoribosyl-N-formylglycinamide (R06974, EC 6.3.1.21). Catalysed by phosphoribosylglycinamide formyltransferase 2: BJD13_10470.
4) 5'-Phosphoribosyl-N-formylglycinamide => 2-(Formamido)-N1-(5'-phosphoribosyl)acetamidine. ATP + 5'-Phosphoribosyl-N-formylglycinamide + L-Glutamine + H2O <=> ADP + Orthophosphate + 2-(Formamido)-N1-(5'-phosphoribosyl)acetamidine + L-Glutamate (R04463, EC 6.3.5.3). Catalysed by phosphoribosylformylglycinamidine synthase: BJD13_21400.
5) 2-(Formamido)-N1-(5'-phosphoribosyl)acetamidine => Aminoimidazole ribotide. ATP + 2-(Formamido)-N1-(5'-phosphoribosyl)acetamidine <=> ADP + Orthophosphate + Aminoimidazole ribotide (R04208, EC 6.3.3.1). Catalysed by phosphoribosylformylglycinamidine cyclo-ligase: BJD13_01845.
6) Aminoimidazole ribotide => 5-Carboxyamino-1-(5-phospho-D-ribosyl)imidazole. ATP + Aminoimidazole ribotide + HCO3- <=> ADP + Orthophosphate + 5-Carboxyamino-1-(5-phospho-D-ribosyl)imidazole (R07404, EC 6.3.4.18). Catalysed by 5-(carboxyamino)imidazole ribonucleotide synthase: BJD13_03260.
7) 5-Carboxyamino-1-(5-phospho-D-ribosyl)imidazole <=> 1-(5-Phospho-D-ribosyl)-5-amino-4-imidazolecarboxylate (R07405, EC 5.4.99.18). Catalysed by 5-(carboxyamino)imidazole ribonucleotide mutase: BJD13_03255.
8) 1-(5-Phospho-D-ribosyl)-5-amino-4-imidazolecarboxylate <=> 1-(5'-Phosphoribosyl)-5-amino-4-(N-succinocarboxamide)-imidazole. ATP + 1-(5-Phospho-D-ribosyl)-5-amino-4-imidazolecarboxylate + L-Aspartate <=> ADP + Orthophosphate + 1-(5'-Phosphoribosyl)-5-amino-4-(N-succinocarboxamide)-imidazole (R04591, EC 6.3.2.6). Catalysed by phosphoribosylaminoimidazole-succinocarboxamide synthase: BJD13_14525.
9) 1-(5'-Phosphoribosyl)-5-amino-4-(N-succinocarboxamide)-imidazole <=> 1-(5'-Phosphoribosyl)-5-amino-4-imidazolecarboxamide. 1-(5'-Phosphoribosyl)-5-amino-4-(N-succinocarboxamide)-imidazole <=> Fumarate + 1-(5'-Phosphoribosyl)-5-amino-4-imidazolecarboxamide (R04559, EC 4.3.2.2). Catalysed by adenylosuccinate lyase: BJD13_08935.
10) 1-(5'-Phosphoribosyl)-5-amino-4-imidazolecarboxamide => 1-(5'-Phosphoribosyl)-5-formamido-4-imidazolecarboxamide. 10-Formyltetrahydrofolate + 1-(5'-Phosphoribosyl)-5-amino-4-imidazolecarboxamide <=> Tetrahydrofolate + 1-(5'-Phosphoribosyl)-5-formamido-4-imidazolecarboxamide (R04560, EC 2.1.2.3). Catalysed by phosphoribosylaminoimidazolecarboxamide formyltransferase / IMP cyclohydrolase: BJD13_14315.
11) 1-(5'-Phosphoribosyl)-5-formamido-4-imidazolecarboxamide <=> IMP. IMP + H2O <=> 1-(5'-Phosphoribosyl)-5-formamido-4-imidazolecarboxamide (R01127, EC 3.5.4.10). Catalysed by phosphoribosylaminoimidazolecarboxamide formyltransferase / IMP cyclohydrolase: BJD13_14315.

Adenine ribonucleotide degradation, AMP => Urate (module M00958, complete in this genome):
1) AMP => IMP. Reaction R00181. No gene is listed for this step.
2) IMP => Inosine. IMP + H2O <=> Inosine + Orthophosphate (R01126, EC 3.1.3.5). Catalysed by 5'-nucleotidase: BJD13_08625; 5'/3'-nucleotidase: BJD13_07975.
3) From the substrate of step 1: AMP => Adenosine. AMP + H2O <=> Adenosine + Orthophosphate (R00183, EC 3.1.3.5). Catalysed by 5'-nucleotidase: BJD13_08625; 5'/3'-nucleotidase: BJD13_07975.
4) Adenosine => Inosine. Adenosine + H2O <=> Inosine + Ammonia (R01560, EC 3.5.4.4). Catalysed by adenosine deaminase: BJD13_15490; purine-nucleoside/S-methyl-5'-thioadenosine phosphorylase / adenosine deaminase: BJD13_22795.
5) Inosine <=> Hypoxanthine. Inosine + Orthophosphate <=> Hypoxanthine + alpha-D-Ribose 1-phosphate (R01863, EC 2.4.2.1). Catalysed by purine-nucleoside/S-methyl-5'-thioadenosine phosphorylase / adenosine deaminase: BJD13_22795.
6) Hypoxanthine => Xanthine. Hypoxanthine + NAD+ + H2O <=> Xanthine + NADH + H+ (R01768, EC 1.17.1.4). Catalysed by xanthine dehydrogenase YagR molybdenum-binding subunit: BJD13_02150, BJD13_10775; xanthine dehydrogenase YagS FAD-binding subunit: BJD13_02145, BJD13_10770; xanthine dehydrogenase YagT iron-sulfur-binding subunit: BJD13_02140, BJD13_10765.
7) Xanthine => Urate. Xanthine + NAD+ + H2O <=> Urate + NADH + H+ (R02103, EC 1.17.1.4). Catalysed by xanthine dehydrogenase YagR molybdenum-binding subunit: BJD13_02150, BJD13_10775; xanthine dehydrogenase YagS FAD-binding subunit: BJD13_02145, BJD13_10770; xanthine dehydrogenase YagT iron-sulfur-binding subunit: BJD13_02140, BJD13_10765.

Guanine ribonucleotide biosynthesis, IMP => GDP,GTP (module M00050, complete in this genome):
1) IMP => Xanthosine 5'-phosphate. IMP + NAD+ + H2O <=> Xanthosine 5'-phosphate + NADH + H+ (R01130, EC 1.1.1.205). Catalysed by IMP dehydrogenase: BJD13_04965.
2) Xanthosine 5'-phosphate => GMP. ATP + Xanthosine 5'-phosphate + Ammonia <=> AMP + Diphosphate + GMP (R01230, EC 6.3.5.2). Catalysed by GMP synthase (glutamine-hydrolysing): BJD13_17880, BJD13_04970. Alternatively: ATP + Xanthosine 5'-phosphate + L-Glutamine + H2O <=> AMP + Diphosphate + GMP + L-Glutamate (R01231, EC 6.3.5.2). Catalysed by GMP synthase (glutamine-hydrolysing): BJD13_17880, BJD13_04970.
3) GMP <=> GDP. ATP + GMP <=> ADP + GDP (R00332, EC 2.7.4.8). Catalysed by guanylate kinase: BJD13_22180.
4) GDP <=> GTP. ATP + GDP <=> ADP + GTP (R00330, EC 2.7.4.6). Catalysed by nucleoside-diphosphate kinase: BJD13_06240.

Adenine ribonucleotide biosynthesis, IMP => ADP,ATP (module M00049, complete in this genome):
1) IMP => N6-(1,2-Dicarboxyethyl)-AMP. GTP + IMP + L-Aspartate <=> GDP + Orthophosphate + N6-(1,2-Dicarboxyethyl)-AMP (R01135, EC 6.3.4.4). Catalysed by adenylosuccinate synthase: BJD13_10930.
2) N6-(1,2-Dicarboxyethyl)-AMP => AMP. N6-(1,2-Dicarboxyethyl)-AMP <=> Fumarate + AMP (R01083, EC 4.3.2.2). Catalysed by adenylosuccinate lyase: BJD13_08935.
3) AMP <=> ADP. ATP + AMP <=> 2 ADP (R00127, EC 2.7.4.3). Catalysed by adenylate kinase: BJD13_21970.
4) ADP <=> ATP. ATP + NDP <=> ADP + Nucleoside triphosphate (R00331, EC 2.7.4.6). Catalysed by nucleoside-diphosphate kinase: BJD13_06240.

Deoxyribonucleotide biosynthesis, ADP/GDP/CDP/UDP => dATP/dGTP/dCTP/dUTP (module M00053, complete in this genome):
1) ADP => dADP. dADP + Thioredoxin disulfide + H2O <=> Thioredoxin + ADP (R02017, EC 1.17.4.1). Catalysed by ribonucleoside-diphosphate reductase alpha chain: BJD13_18700; ribonucleoside-diphosphate reductase beta chain: BJD13_18710.
2) dADP <=> dATP. ATP + dADP <=> ADP + dATP (R01137, EC 2.7.4.6). Catalysed by nucleoside-diphosphate kinase: BJD13_06240.
3) New starting compound: GDP => dGDP. dGDP + Thioredoxin disulfide + H2O <=> GDP + Thioredoxin (R02019, EC 1.17.4.1). Catalysed by ribonucleoside-diphosphate reductase alpha chain: BJD13_18700; ribonucleoside-diphosphate reductase beta chain: BJD13_18710.
4) dGDP <=> dGTP. ATP + dGDP <=> ADP + dGTP (R01857, EC 2.7.4.6). Catalysed by nucleoside-diphosphate kinase: BJD13_06240.
5) New starting compound: CDP => dCDP. dCDP + Thioredoxin disulfide + H2O <=> Thioredoxin + CDP (R02024, EC 1.17.4.1). Catalysed by ribonucleoside-diphosphate reductase alpha chain: BJD13_18700; ribonucleoside-diphosphate reductase beta chain: BJD13_18710.
6) dCDP => dCTP. ATP + dCDP <=> ADP + dCTP (R02326, EC 2.7.4.6). Catalysed by nucleoside-diphosphate kinase: BJD13_06240.
7) New starting compound: UDP => dUDP. dUDP + Thioredoxin disulfide + H2O <=> Thioredoxin + UDP (R02018, EC 1.17.4.1). Catalysed by ribonucleoside-diphosphate reductase alpha chain: BJD13_18700; ribonucleoside-diphosphate reductase beta chain: BJD13_18710.
8) dUDP => dUTP. ATP + dUDP <=> ADP + dUTP (R02331, EC 2.7.4.6). Catalysed by nucleoside-diphosphate kinase: BJD13_06240.

Purine degradation, xanthine => urea (module M00546, partly present):
1) Xanthine => Urate. Reaction R02103 (BJD13_02150, BJD13_10775, BJD13_02145, BJD13_10770, BJD13_02140, BJD13_10765), as in step 7 of module M00958.
2) Urate => 5-Hydroxyisourate. Urate + NADH + H+ + Oxygen <=> 5-Hydroxyisourate + NAD+ + H2O (R09514, EC 1.14.13.113). Catalysed by FAD-dependent urate hydroxylase: BJD13_15555.
3) 5-Hydroxyisourate => 5-Hydroxy-2-oxo-4-ureido-2,5-dihydro-1H-imidazole-5-carboxylate. 5-Hydroxyisourate + H2O <=> 5-Hydroxy-2-oxo-4-ureido-2,5-dihydro-1H-imidazole-5-carboxylate (R06601, EC 3.5.2.17). Catalysed by 5-hydroxyisourate hydrolase: BJD13_15560.
4) 5-Hydroxy-2-oxo-4-ureido-2,5-dihydro-1H-imidazole-5-carboxylate => (S)-Allantoin. 5-Hydroxy-2-oxo-4-ureido-2,5-dihydro-1H-imidazole-5-carboxylate <=> (S)-Allantoin + CO2 (R06604, EC 4.1.1.97). Catalysed by 2-oxo-4-hydroxy-4-carboxy-5-ureidoimidazoline decarboxylase: BJD13_15550.
5) (S)-Allantoin <=> Allantoate. (S)-Allantoin + H2O <=> Allantoate (R02425, EC 3.5.2.5). Catalysed by allantoinase: BJD13_15540.
6) Allantoate <=> Urea. Reaction R02422. No gene is listed for this step.

Guanine ribonucleotide degradation, GMP => Urate (module M00959, partly present):
1) GMP => Guanosine. GMP + H2O <=> Guanosine + Orthophosphate (R01227, EC 3.1.3.5). Catalysed by 5'-nucleotidase: BJD13_08625; 5'/3'-nucleotidase: BJD13_07975.
2) Guanosine <=> Guanine. Guanosine + Orthophosphate <=> Guanine + alpha-D-Ribose 1-phosphate (R02147, EC 2.4.2.1). Catalysed by purine-nucleoside/S-methyl-5'-thioadenosine phosphorylase / adenosine deaminase: BJD13_22795.
3) Guanine => Xanthine. Reaction R01676. No gene is listed for this step.
4) Xanthine => Urate. Reaction R02103 (BJD13_02150, BJD13_10775, BJD13_02145, BJD13_10770, BJD13_02140, BJD13_10765), as in step 7 of module M00958.

Further reactions:
D-Ribose 5-phosphate => 5-Phospho-alpha-D-ribose 1-diphosphate. ATP + D-Ribose 5-phosphate <=> AMP + 5-Phospho-alpha-D-ribose 1-diphosphate (R01049, EC 2.7.6.1). Catalysed by ribose-phosphate pyrophosphokinase: BJD13_12040.
1-(5'-Phosphoribosyl)-5-amino-4-imidazolecarboxamide <=> 5-Amino-4-imidazolecarboxyamide. 1-(5'-Phosphoribosyl)-5-amino-4-imidazolecarboxamide + Diphosphate <=> 5-Amino-4-imidazolecarboxyamide + 5-Phospho-alpha-D-ribose 1-diphosphate (R04378, EC 2.4.2.7). Catalysed by adenine phosphoribosyltransferase: BJD13_04465.
AMP => Adenine. AMP + H2O <=> Adenine + D-Ribose 5-phosphate (R00182, EC 3.2.2.4). Catalysed by pyrimidine/purine-5'-nucleotide nucleosidase: BJD13_03290.
Hypoxanthine => IMP. IMP + Diphosphate <=> Hypoxanthine + 5-Phospho-alpha-D-ribose 1-diphosphate (R01132, EC 2.4.2.8). Catalysed by hypoxanthine phosphoribosyltransferase: BJD13_09930.
dAMP <=> dADP. ATP + dAMP <=> ADP + dADP (R01547, EC 2.7.4.3). Catalysed by adenylate kinase: BJD13_21970.
dAMP <=> Deoxyadenosine. dAMP + H2O <=> Deoxyadenosine + Orthophosphate (R02088, EC 3.1.3.5, 3.1.3.89). Catalysed by 5'-nucleotidase: BJD13_08625; 5'/3'-nucleotidase: BJD13_07975; 5'-nucleotidase: BJD13_00910.
Deoxyadenosine => Deoxyinosine. Deoxyadenosine + H2O <=> Deoxyinosine + Ammonia (R02556, EC 3.5.4.4). Catalysed by adenosine deaminase: BJD13_15490.
AMP <=> Adenine. AMP + Diphosphate <=> Adenine + 5-Phospho-alpha-D-ribose 1-diphosphate (R00190, EC 2.4.2.7). Catalysed by adenine phosphoribosyltransferase: BJD13_04465.
Adenosine <=> AMP. ATP + Adenosine <=> ADP + AMP (R00185, EC 2.7.1.20). Catalysed by adenosine kinase: BJD13_13430.
Adenosine <=> Adenine. Adenosine + Orthophosphate <=> Adenine + alpha-D-Ribose 1-phosphate (R01561, EC 2.4.2.1). Catalysed by purine-nucleoside/S-methyl-5'-thioadenosine phosphorylase / adenosine deaminase: BJD13_22795.
Xanthine => Xanthosine 5'-phosphate. Xanthosine 5'-phosphate + Diphosphate <=> Xanthine + 5-Phospho-alpha-D-ribose 1-diphosphate (R02142, EC 2.4.2.8). Catalysed by hypoxanthine phosphoribosyltransferase: BJD13_09930.
Xanthosine 5'-phosphate => Xanthosine. Xanthosine 5'-phosphate + H2O <=> Xanthosine + Orthophosphate (R02719, EC 3.1.3.5). Catalysed by 5'-nucleotidase: BJD13_08625; 5'/3'-nucleotidase: BJD13_07975.
Allantoate => (S)-Ureidoglycine. Allantoate + H2O <=> (S)-Ureidoglycine + Ammonia + CO2 (R02423, EC 3.5.3.9). Catalysed by allantoate deiminase: BJD13_15530.
Oxamate => Oxalate + Ammonia. Oxamate + H2O <=> Oxalate + Ammonia (R11617, EC 3.5.1.126). Catalysed by oxamate amidohydrolase: BJD13_15505.
(S)-Ureidoglycine => Glycine + Oxalureate. (S)-Ureidoglycine + Glyoxylate <=> Glycine + Oxalureate (R10908, EC 2.6.1.112). Catalysed by (S)-ureidoglycine---glyoxylate transaminase: BJD13_15535.
P1,P4-Bis(5'-adenosyl)tetraphosphate => ADP. P1,P4-Bis(5'-adenosyl)tetraphosphate + H2O <=> 2 ADP (R00125, EC 3.6.1.41). Catalysed by bis(5'-nucleosyl)-tetraphosphatase (symmetrical): BJD13_12485.
ATP => AMP. ATP + H2O <=> AMP + Diphosphate (R00087, EC 3.6.1.9). Catalysed by nucleoside triphosphate diphosphatase: BJD13_23585.
ATP => 3',5'-Cyclic AMP. ATP <=> 3',5'-Cyclic AMP + Diphosphate (R00089, EC 4.6.1.1). Catalysed by adenylate cyclase: BJD13_09955.
Guanine => GMP. GMP + Diphosphate <=> Guanine + 5-Phospho-alpha-D-ribose 1-diphosphate (R01229, EC 2.4.2.8). Catalysed by hypoxanthine phosphoribosyltransferase: BJD13_09930.
dGTP => dGMP. dGTP + H2O <=> dGMP + Diphosphate (R01855, EC 3.6.1.-). Catalysed by XTP/dITP diphosphohydrolase: BJD13_22160.
dGMP <=> Deoxyguanosine. dGMP + H2O <=> Deoxyguanosine + Orthophosphate (R01968, EC 3.1.3.5, 3.1.3.89). Catalysed by 5'-nucleotidase: BJD13_08625; 5'/3'-nucleotidase: BJD13_07975; 5'-nucleotidase: BJD13_00910.
dGMP <=> dGDP. ATP + dGMP <=> ADP + dGDP (R02090, EC 2.7.4.8). Catalysed by guanylate kinase: BJD13_22180.
N6-Succino-2-amino-2'-deoxyadenylate => dZMP. N6-Succino-2-amino-2'-deoxyadenylate <=> dZMP + Fumarate (R12851, EC 4.3.2.2). Catalysed by adenylosuccinate lyase: BJD13_08935.
dZMP => dZDP. dZMP + ATP <=> dZDP + ADP (R12852, EC 2.7.4.8). Catalysed by guanylate kinase: BJD13_22180.
dZDP => dZTP. dZDP + ATP <=> dZTP + ADP (R12853, EC 2.7.4.6). Catalysed by nucleoside-diphosphate kinase: BJD13_06240.
GTP => GMP. GTP + H2O <=> GMP + Diphosphate (R00426, EC 3.6.1.9). Catalysed by nucleoside triphosphate diphosphatase: BJD13_23585.
GTP => Guanosine 3'-diphosphate 5'-triphosphate. ATP + GTP <=> AMP + Guanosine 3'-diphosphate 5'-triphosphate (R00429, EC 2.7.6.5). Catalysed by GTP pyrophosphokinase: relA (BJD13_23330); GTP diphosphokinase / guanosine-3',5'-bis(diphosphate) 3'-diphosphatase: BJD13_22190.
Guanosine 3'-diphosphate 5'-triphosphate <=> Guanosine 3',5'-bis(diphosphate). Guanosine 3'-diphosphate 5'-triphosphate + H2O <=> Guanosine 3',5'-bis(diphosphate) + Orthophosphate (R03409, EC 3.6.1.11, 3.6.1.40). Catalysed by exopolyphosphatase / guanosine-5'-triphosphate,3'-diphosphate pyrophosphatase: BJD13_11570.
Guanosine 3',5'-bis(diphosphate) <=> GDP. Guanosine 3',5'-bis(diphosphate) + H2O <=> GDP + Diphosphate (R00336, EC 3.1.7.2). Catalysed by GTP diphosphokinase / guanosine-3',5'-bis(diphosphate) 3'-diphosphatase: BJD13_22190.
GTP => 3',5'-Cyclic GMP. GTP <=> 3',5'-Cyclic GMP + Diphosphate (R00434, EC 4.6.1.1). Catalysed by adenylate cyclase: BJD13_09955.
IDP <=> ITP. ATP + IDP <=> ADP + ITP (R00722, EC 2.7.4.6). Catalysed by nucleoside-diphosphate kinase: BJD13_06240.
ITP => IMP. ITP + H2O <=> IMP + Diphosphate (R00720, EC 3.6.1.66). Catalysed by XTP/dITP diphosphohydrolase: BJD13_22160; nucleoside triphosphate diphosphatase: BJD13_23585.
ADP-ribose => D-Ribose 5-phosphate. ADP-ribose + H2O <=> AMP + D-Ribose 5-phosphate (R01054, EC 3.6.1.13, 3.6.1.-). Catalysed by ADP-ribose diphosphatase: BJD13_12220; ADP compounds hydrolase: BJD13_23575.
alpha-D-Ribose 1-phosphate <=> D-Ribose 5-phosphate (R01057, EC 5.4.2.2). Catalysed by phosphomannomutase / phosphoglucomutase: BJD13_21225, BJD13_19400.
XTP => Xanthosine 5'-phosphate. XTP + H2O <=> Xanthosine 5'-phosphate + Diphosphate (R02720, EC 3.6.1.66). Catalysed by XTP/dITP diphosphohydrolase: BJD13_22160.
dIDP <=> dITP. ATP + dIDP <=> ADP + dITP (R03530, EC 2.7.4.6). Catalysed by nucleoside-diphosphate kinase: BJD13_06240.
dITP => 2'-Deoxyinosine 5'-phosphate. dITP + H2O <=> 2'-Deoxyinosine 5'-phosphate + Diphosphate (R03531, EC 3.6.1.66). Catalysed by XTP/dITP diphosphohydrolase: BJD13_22160.
3'-AMP => Adenosine. 3'-AMP + H2O <=> Adenosine + Orthophosphate (R01562, EC 3.1.3.6). Catalysed by 5'/3'-nucleotidase: BJD13_07975.
Guanosine 3'-phosphate => Guanosine. Guanosine 3'-phosphate + H2O <=> Guanosine + Orthophosphate (R02148, EC 3.1.3.6). Catalysed by 5'/3'-nucleotidase: BJD13_07975.
Sulfate => Adenylyl sulfate. ATP + Sulfate <=> Diphosphate + Adenylyl sulfate (R00529, EC 2.7.7.4). Catalysed by bifunctional enzyme CysN/CysC: BJD13_22505; sulfate adenylyltransferase subunit 2: BJD13_22500.
Adenylyl sulfate => 3'-Phosphoadenylyl sulfate. ATP + Adenylyl sulfate <=> ADP + 3'-Phosphoadenylyl sulfate (R00509, EC 2.7.1.25). Catalysed by bifunctional enzyme CysN/CysC: BJD13_22505.

Modules complete in this genome:
De novo purine biosynthesis, PRPP + glutamine => IMP (M00048)
Adenine ribonucleotide biosynthesis, IMP => ADP,ATP (M00049)
Guanine ribonucleotide biosynthesis, IMP => GDP,GTP (M00050)
Deoxyribonucleotide biosynthesis, ADP/GDP/CDP/UDP => dATP/dGTP/dCTP/dUTP (M00053)
PRPP biosynthesis, ribose-5P => PRPP (M00005)
Adenine ribonucleotide degradation, AMP => Urate (M00958)
